Pathway: Nucleocytoplasmic transport - Diuraphis noxia (Russian wheat aphid)
KEGG pathway dnx03013
Organism: Diuraphis noxia (Russian wheat aphid) (Eukaryotes > Animals > Insects > other Insecta)
Derived from the reference map by orthology, which does not show that the pathway is active here.
Class: Genetic Information Processing > Translation

Genes
  107161641: aladin-like [K14320]
  107162180: uncharacterized protein LOC107162180 [K18723]
  107169298: anaphase-promoting complex subunit 1-like [K18723]
  Dbp80 (107163071): ATP-dependent RNA helicase DDX19A [K18655; EC 5.6.2.7]
  107167565: mRNA export factor-like [K14298]
  107167568: mRNA export factor-like [K14298]
  Rae1 (107173751): mRNA export factor-like [K14298]
  Nup98-96 (107161804): nuclear pore complex protein Nup98-Nup96 [K14297]
  107169131: serine-rich adhesin for platelets-like isoform X1 [K14317]
  mbo (107164049): nuclear pore complex protein Nup88 [K14318]
  Nup358 (107164477): E3 SUMO-protein ligase RanBP2 [K12172; EC 2.3.2.-]
  RanGAP (107169191): ran GTPase-activating protein 1 [K14319]
  lwr (107172506): SUMO-conjugating enzyme UBC9-B [K10577]
  Sumo (107165371): small ubiquitin-related modifier 3 [K12160]
  107167961: small ubiquitin-related modifier-like [K12160]
  Nup75 (107167345): nuclear pore complex protein Nup85-like [K14304]
  107169108: nuclear pore complex protein Nup85 [K14304]
  107163120: protein SEC13 homolog [K14004]
  107171497: protein SEC13 homolog [K14004]
  Nup107 (107173804): nuclear pore complex protein Nup107-like [K14301]
  Nup133 (107169280): nuclear pore complex protein Nup133 [K14300]
  107167492: nucleoporin seh1-A-like [K14299]
  Nup44A (107172268): nucleoporin seh1-A-like [K14299]
  Nup43 (107164652): nucleoporin Nup43 [K14305]
  107168395: MATH and LRR domain-containing protein PFE0570w [K25129]
  107164845: nuclear pore glycoprotein p62-like [K14306]
  107170614: nuclear pore glycoprotein p62-like [K14306]
  Nup58 (107165913): probable nucleoporin Nup58 [K14307]
  107163769: probable nucleoporin Nup54 [K14308]
  Nup205 (107162247): nuclear pore complex protein Nup205 [K14310]
  107167215: LOW QUALITY PROTEIN: nucleoporin NUP188 homolog [K14311]
  107161570: nuclear pore complex protein Nup155-like [K14312]
  107167622: nuclear pore complex protein Nup155-like [K14312]
  107166197: nuclear pore complex protein Nup93-like [K14309]
  107168634: nuclear pore complex protein Nup93-like [K14309]
  Nup35 (107170694): nucleoporin NUP53-like [K14313]
  Ndc1 (107173048): nucleoporin Ndc1-like [K14315]
  Gp210 (107163585): nuclear pore membrane glycoprotein 210 [K14314]
  Kr-h2 (107171245): Krueppel homolog 2 [K20724]
  107172982: nucleoprotein TPR-like isoform X1 [K09291]
  Nup50 (107166384): nuclear pore complex protein Nup50 [K14295]
  107172898: nuclear pore complex protein Nup153 [K14296]
  107163450: nuclear pore complex protein DDB_G0274915-like isoform X1 [K18721]
  Kap-alpha3 (107165113): importin subunit alpha-4 [K23583]
  Kap-alpha1 (107164213): importin subunit alpha-7 [K15042]
  Fs(2)Ket (107162782): importin subunit beta [K14293]
  Tnpo (107164660): transportin-1 isoform X1 [K18752]
  Tnpo-SR (107173171): transportin-3 [K15436]
  107162939: importin-4-like [K20221]
  Karybeta3 (107166279): importin-5 [K20222]
  msk (107166511): importin-7 isoform X1 [K20223]
  107162506: importin-11 [K25201]
  cdm (107168068): importin-13 [K25202]
  Snup (107173080): snurportin-1 [K13151]
  emb (107166895): exportin-1 [K14290]
  Cse1 (107168821): exportin-2 [K18423]
  107169034: exportin-4-like [K25203]
  Ranbp21 (107168930): exportin-5 [K14289]
  ebo (107174024): exportin-6-B [K25204]
  Ranbp16 (107162257): exportin-7 [K18460]
  Ran (107163659): GTP-binding nuclear protein Ran [K07936]
  107163217: elongation factor 1-alpha [K03231]
  Phax (107172109): uncharacterized protein LOC107172109 [K14291]
  107163784: nuclear cap-binding protein subunit 1-like [K12882]
  Cbp80 (107172225): nuclear cap-binding protein subunit 1 [K12882]
  107161442: nuclear cap-binding protein subunit 2-like [K12883]
  107166462: nuclear cap-binding protein subunit 2-like [K12883]
  Nmd3 (107170822): 60S ribosomal export protein NMD3 [K07562]
  107161615: RNA-binding protein 8A-like [K12876]
  107167695: RNA-binding protein 8A-like [K12876]
  107161377: uncharacterized protein LOC107161377 [K14323]
  107162198: apoptotic chromatin condensation inducer in the nucleus [K12875]
  Bin1 (107169775): histone deacetylase complex subunit SAP18 isoform X1 [K14324]
  107162030: RNA-binding protein with serine-rich domain 1 [K14325]
  107165095: RNA-binding protein with serine-rich domain 1-B-like [K14325]
  Pnn (107167144): pinin [K13114]
  107162965: THO complex subunit 4-like [K12881]
  Upf2 (107173260): regulator of nonsense transcripts 2 [K14327]
  Upf3 (107166066): LOW QUALITY PROTEIN: regulator of nonsense transcripts 3A [K14328]
  107168305: nuclear RNA export factor 1-like isoform X1 [K14284]
  107168308: nuclear RNA export factor 1-like [K14284]
  Hel25E (107172068): ATP-dependent RNA helicase WM6 [K12812; EC 5.6.2.7]
  Srrm1 (107166991): serine/arginine repetitive matrix protein 1-like isoform X1 [K13171]
  107168465: partner of Y14 and mago [K14294]
  Hpr1 (107166277): THO complex subunit 1-like [K12878]
  107161980: THO complex subunit 2 isoform X1 [K12879]
  thoc5 (107170421): THO complex subunit 5 homolog [K13174]
  thoc6 (107170224): THO complex subunit 6 [K13175]
  thoc7 (107165971): THO complex subunit 7 homolog [K13176]
  tex (107165064): THO complex subunit 3 [K12880]
